Organism: Thiocystis violascens DSM 198. Proteins placed by automatic annotation (unreviewed entries).

Other members. Genes: lspA (Thivi_3220, I3YDM9)

Pathway: lipoprotein biosynthesis (signal peptide cleavage) (protein modification) in Thiocystis violascens DSM 198.
